Nucleotide excision repair - Bifidobacterium pseudocatenulatum
KEGG pathway bpsc03420
Organism: Bifidobacterium pseudocatenulatum (Prokaryotes > Bacteria > Actinomycetota > Bifidobacterium)
Derived from the reference map by orthology, which does not show that the pathway is active here.
Class: Genetic Information Processing > Replication and repair

[Genes]
* BBPC_0724: transcription-repair coupling factor [K03723; EC 5.6.2.4]
* BBPC_0930: excinuclease ABC subunit A [K03701]
* BBPC_0834: excinuclease ATPase subunit [K03701]
* BBPC_0758: excinuclease ABC subunit B [K03702]
* BBPC_0931: excinuclease ABC subunit C [K03703]
* BBPC_1342: putative DNA helicase [K03657; EC 5.6.2.4]
* BBPC_0790: ATP-dependent DNA helicase PcrA [K03657; EC 5.6.2.4]
* BBPC_1441: DNA helicase [K03657; EC 5.6.2.4]
* BBPC_1094: conserved hypothetical protein [K03657; EC 5.6.2.4]
* BBPC_1064: DNA ligase [K01972; EC 6.5.1.2]
